Riboflavin metabolism in Myroides odoratus DSM 2801
Subsystem of EMBL GEMs Myroides odoratus DSM 2801, a genome-scale metabolic model of Myroides odoratus DSM 2801. It holds 3 reactions and 3 genes.
The model file names no subsystems; reactions are grouped by the subsystem or pathway that their identifiers have in BiGG, VMH, KEGG or MetaCyc, so a group may be only a fragment of its pathway.

1. ACP1 FMN (ACP1_FMN), EC 3.1.3.2
   FMN + H2O => Phosphate + Riboflavin  (cytosol)
   Genes: WP_002989503.1

2. GTP cyclohydrolase II (GTPCII)
   GTP + 3 H2O => Formate + 2 H+ + Diphosphate + 2 5 Diamino 6 hydroxy 4 5 phosphoribosylamino pyrimidine  (cytosol)
   Genes: ribB

3. Diaminohydroxyphosphoribosylaminopyrimidine deaminase (DHPPDA)
   H+ + H2O + 2 5 Diamino 6 hydroxy 4 5 phosphoribosylamino pyrimidine => 5-Amino-6-(5'-phosphoribosylamino)uracil + Ammonium  (cytosol)
   Genes: WP_002992514.1